# Carbohydrate metabolism > starch metabolism > biosynthesis

Organism: Saccharum spontaneum
Source: MapMan bin assignment (PLAZA 5.0)

Carbohydrate metabolism > starch metabolism > biosynthesis > plastidial phosphoglucose isomerase (4):
Sspon.02G0012610-1P, Sspon.02G0012610-2B, Sspon.02G0012610-1A, Sspon.02G0012610-3D

Carbohydrate metabolism > starch metabolism > biosynthesis > plastidial phosphoglucomutase (2):
Sspon.03G0032420-1B Sspon.03G0032420-3D

Carbohydrate metabolism > starch metabolism > biosynthesis > ADP-glucose pyrophosphorylase (19):
Sspon.02G0017170-2C, Sspon.07G0001370-1A, Sspon.02G0017170-1A, Sspon.03G0010620-2B, Sspon.06G0007590-1T, Sspon.07G0001370-3D, Sspon.06G0007590-2T, Sspon.06G0007590-1A, Sspon.03G0010620-3D, Sspon.07G0010480-2B, Sspon.06G0007590-2B, Sspon.03G0010620-1A, Sspon.07G0001320-3C, Sspon.07G0030080-1C, Sspon.06G0010070-1A, Sspon.06G0007590-3C, Sspon.06G0007590-4D, Sspon.07G0010480-1A, Sspon.02G0017170-3D

Carbohydrate metabolism > starch metabolism > biosynthesis > starch synthase activities (29):
- Sspon.08G0011120-2B
- Sspon.06G0009780-4D
- Sspon.04G0018810-3C
- Sspon.04G0018810-1A
- Sspon.06G0030230-2D
- Sspon.02G0020140-1A
- Sspon.02G0020140-2B
- Sspon.05G0023170-2C
- Sspon.04G0003570-1P
- Sspon.08G0016280-1A
- Sspon.06G0009780-3C
- Sspon.05G0003010-1A
- Sspon.04G0003570-2C
- Sspon.04G0018810-2B
- Sspon.08G0014350-1A
- Sspon.01G0018500-2B
- Sspon.06G0009780-1A
- Sspon.04G0018810-4D
- Sspon.01G0059690-1D
- Sspon.04G0003570-3D
- Sspon.05G0003010-3D
- Sspon.07G0003460-3D
- Sspon.01G0018500-3C
- Sspon.07G0003460-2B
- Sspon.08G0011120-3C
- Sspon.05G0023170-1B
- Sspon.01G0018500-1A
- Sspon.08G0011120-1A
- Sspon.04G0003570-1A

Carbohydrate metabolism > starch metabolism > biosynthesis > starch branching enzyme (12):
- Sspon.03G0011760-1A
- Sspon.03G0011760-2B
- Sspon.03G0011770-4D
- Sspon.04G0011130-1A
- Sspon.04G0011130-2B
- Sspon.04G0011130-3C
- Sspon.04G0011130-4D
- Sspon.05G0012010-1A
- Sspon.08G0000780-1A
- Sspon.08G0000780-2C
- Sspon.08G0000780-3D
- Sspon.08G0000790-1T

Carbohydrate metabolism > starch metabolism > biosynthesis > ISA1-ISA2 isoamylase-type starch debranching complex (4):
Sspon.06G0002040-2B, Sspon.06G0002040-4D, Sspon.06G0002040-3C, Sspon.06G0002040-1A

Identifier: 3.2.2
Parent bin: Carbohydrate metabolism > starch metabolism
Child terms with annotated genes: Carbohydrate metabolism > starch metabolism > biosynthesis > plastidial phosphoglucose isomerase (4); Carbohydrate metabolism > starch metabolism > biosynthesis > plastidial phosphoglucomutase (2); Carbohydrate metabolism > starch metabolism > biosynthesis > ADP-glucose pyrophosphorylase (19); Carbohydrate metabolism > starch metabolism > biosynthesis > starch synthase activities (29); Carbohydrate metabolism > starch metabolism > biosynthesis > starch branching enzyme (12); Carbohydrate metabolism > starch metabolism > biosynthesis > ISA1-ISA2 isoamylase-type starch debranching complex (4)
